A KEGG organism pathway
Organism: Bordetella pertussis 137 (Prokaryotes > Bacteria > Betaproteobacteria > Bordetella)
Genes are placed on KEGG's reference pathway by orthology. The organism may not use every step.

[Reaction sequence 1]
1. D-Fructose 6-phosphate => D-Glucosamine 6-phosphate. L-Glutamine + D-Fructose 6-phosphate <=> L-Glutamate + D-Glucosamine 6-phosphate (R00768, EC 2.6.1.16). Catalysed by glutamine---fructose-6-phosphate transaminase (isomerizing): glmS (Q425_4110).
2. D-Glucosamine 6-phosphate <=> alpha-D-Glucosamine 1-phosphate. alpha-D-Glucosamine 1-phosphate <=> D-Glucosamine 6-phosphate (R02060, EC 5.4.2.10). Catalysed by phosphoglucosamine mutase: glmM (Q425_10080).
3. alpha-D-Glucosamine 1-phosphate => N-Acetyl-alpha-D-glucosamine 1-phosphate. Acetyl-CoA + alpha-D-Glucosamine 1-phosphate <=> CoA + N-Acetyl-alpha-D-glucosamine 1-phosphate (R05332, EC 2.3.1.157). Catalysed by bifunctional UDP-N-acetylglucosamine pyrophosphorylase / glucosamine-1-phosphate N-acetyltransferase: glmU (Q425_1630).
4. N-Acetyl-alpha-D-glucosamine 1-phosphate => UDP-N-acetyl-alpha-D-glucosamine. UTP + N-Acetyl-alpha-D-glucosamine 1-phosphate <=> Diphosphate + UDP-N-acetyl-alpha-D-glucosamine (R00416, EC 2.7.7.23). Catalysed by bifunctional UDP-N-acetylglucosamine pyrophosphorylase / glucosamine-1-phosphate N-acetyltransferase: glmU.
5. UDP-N-acetyl-alpha-D-glucosamine => UDP-N-acetyl-3-(1-carboxyvinyl)-D-glucosamine. Phosphoenolpyruvate + UDP-N-acetyl-alpha-D-glucosamine <=> UDP-N-acetyl-3-(1-carboxyvinyl)-D-glucosamine + Orthophosphate (R00660, EC 2.5.1.7). Catalysed by UDP-N-acetylglucosamine 1-carboxyvinyltransferase: murA (Q425_1280).
6. UDP-N-acetyl-3-(1-carboxyvinyl)-D-glucosamine => UDP-N-acetylmuramate. UDP-N-acetylmuramate + NAD+ <=> UDP-N-acetyl-3-(1-carboxyvinyl)-D-glucosamine + NADH + H+ (R03191, EC 1.3.1.98). Catalysed by UDP-N-acetylmuramate dehydrogenase: murB (Q425_21140). Alternatively: UDP-N-acetylmuramate + NADP+ <=> UDP-N-acetyl-3-(1-carboxyvinyl)-D-glucosamine + NADPH + H+ (R03192, EC 1.3.1.98). Catalysed by UDP-N-acetylmuramate dehydrogenase: murB.

[Reaction sequence 2]
1. 1,6-Anhydro-N-acetyl-beta-muramate => N-Acetylmuramic acid 6-phosphate. ATP + 1,6-Anhydro-N-acetyl-beta-muramate + H2O <=> ADP + N-Acetylmuramic acid 6-phosphate (R12755, EC 2.7.1.170). Catalysed by anhydro-N-acetylmuramic acid kinase: anmK (Q425_23990).
2. N-Acetylmuramic acid 6-phosphate => N-Acetylmuramate. N-Acetylmuramic acid 6-phosphate + H2O <=> N-Acetylmuramate + Orthophosphate (R11785, EC 3.1.3.105). Catalysed by N-acetyl-D-muramate 6-phosphate phosphatase: Q425_8770.
3. N-Acetylmuramate => N-Acetylmuramic acid alpha-1-phosphate. N-Acetylmuramate + ATP <=> N-Acetylmuramic acid alpha-1-phosphate + ADP (R11024, EC 2.7.1.221). Catalysed by N-acetylmuramate 1-kinase: Q425_33010.
4. N-Acetylmuramic acid alpha-1-phosphate => UDP-N-acetylmuramate. N-Acetylmuramic acid alpha-1-phosphate + UTP <=> UDP-N-acetylmuramate + Diphosphate (R11025, EC 2.7.7.99). Catalysed by N-acetyl-alpha-D-muramate 1-phosphate uridylyltransferase: Q425_33020.

[Reaction sequence 3 (genes listed for only part of it)]
1. alpha-D-Glucose => alpha-D-Glucose 6-phosphate. Reaction R01786 or R02189. No gene is listed for this step.
2. alpha-D-Glucose 6-phosphate <=> D-Glucose 1-phosphate. D-Glucose 1-phosphate <=> alpha-D-Glucose 6-phosphate (R00959, EC 5.4.2.2). Catalysed by phosphomannomutase / phosphoglucomutase: pgm (Q425_15260), pgm (Q425_31190).
3. D-Glucose 1-phosphate <=> UDP-glucose. UTP + D-Glucose 1-phosphate <=> Diphosphate + UDP-glucose (R00289, EC 2.7.7.9). Catalysed by UTP--glucose-1-phosphate uridylyltransferase: Q425_6780.

[Further reactions]
- UDP-glucose => UDP-glucuronate. UDP-glucose + H2O + 2 NAD+ <=> UDP-glucuronate + 2 NADH + 2 H+ (R00286, EC 1.1.1.22). Catalysed by UDPglucose 6-dehydrogenase: rkpK (Q425_1650).
- D-Mannose 6-phosphate <=> D-Mannose 1-phosphate (R01818, EC 5.4.2.8). Catalysed by phosphomannomutase / phosphoglucomutase: pgm.
- UDP-N-acetyl-alpha-D-glucosamine <=> UDP-N-acetyl-D-galactosamine (R00418, EC 5.1.3.7). Catalysed by UDP-N-acetylglucosamine/UDP-N-acetyl-alpha-D-glucosaminouronate 4-epimerase: wbpP (Q425_18060), Q425_31270.
- N-Acetyl-D-glucosamine => N-Acetyl-alpha-D-glucosamine 1-phosphate. N-Acetyl-D-glucosamine + ATP <=> N-Acetyl-alpha-D-glucosamine 1-phosphate + ADP (R08968, EC 2.7.1.162, 2.7.1.-). Catalysed by N-acetylmuramate 1-kinase: Q425_33010.
- Chitobiose => N-Acetyl-D-glucosamine. Chitobiose + H2O <=> 2 N-Acetyl-D-glucosamine (R00022, EC 3.2.1.52). Catalysed by beta-N-acetylhexosaminidase: nagZ (Q425_29700).
- alpha-D-Glucose 6-phosphate <=> beta-D-Fructose 6-phosphate (R02740, EC 5.3.1.9). Catalysed by glucose-6-phosphate isomerase: pgi (Q425_15270), pgi (Q425_31200).
- alpha-D-Glucose 6-phosphate <=> D-Fructose 6-phosphate (R13199, EC 5.3.1.9). Catalysed by glucose-6-phosphate isomerase: pgi.
- D-Mannose => D-Mannose 6-phosphate. Protein N(pi)-phospho-L-histidine + D-Mannose <=> Protein histidine + D-Mannose 6-phosphate (R02630, EC 2.7.1.191). Catalysed by mannose PTS system EIIA component: Q425_13670.

Name of this pathway: Amino sugar and nucleotide sugar metabolism - Bordetella pertussis 137
KEGG pathway bpeu00520
Class: Metabolism > Glycan biosynthesis and metabolism

[Modules complete in this genome]
- UDP-GlcNAc biosynthesis, prokaryotes, Fru-6P => UDP-GlcNAc (M00909)
- UDP-MurNAc biosynthesis, Fru-6P => UDP-MurNAc (M00995)
- UDP-MurNAc biosynthesis, anhMurNAc => UDP-MurNAc (M00996)
